Pathway: Carbon fixation in photosynthetic organisms - Hafnia paralvei
KEGG pathway hpar00710
Organism: Hafnia paralvei (Prokaryotes > Bacteria > Enterobacteria > Hafnia)
Genes are placed on KEGG's reference pathway by orthology. The organism may not use every step.
Only part of this genome's gene assignments is listed here.
Class: Metabolism > Energy metabolism

## CAM (Crassulacean acid metabolism), dark (module M00168, complete in this genome)
1) Phosphoenolpyruvate + CO2 => Oxaloacetate. Orthophosphate + Oxaloacetate <=> H2O + Phosphoenolpyruvate + CO2 (R00345, EC 4.1.1.31). Catalysed by phosphoenolpyruvate carboxylase: AL518_04115.
2) Oxaloacetate => (S)-Malate. (S)-Malate + NAD+ <=> Oxaloacetate + NADH + H+ (R00342, EC 1.1.1.37). Catalysed by malate dehydrogenase: AL518_02085.

## Reductive pentose phosphate cycle (Calvin cycle) (module M00165, partly present)
1) CO2 + D-Ribulose 1,5-bisphosphate => 3-Phospho-D-glycerate. Reaction R00024.
2) 3-Phospho-D-glycerate => 3-Phospho-D-glyceroyl phosphate. ATP + 3-Phospho-D-glycerate <=> ADP + 3-Phospho-D-glyceroyl phosphate (R01512, EC 2.7.2.3). Catalysed by phosphoglycerate kinase: AL518_01260.
3) 3-Phospho-D-glyceroyl phosphate => D-Glyceraldehyde 3-phosphate. D-Glyceraldehyde 3-phosphate + Orthophosphate + NAD+ <=> 3-Phospho-D-glyceroyl phosphate + NADH + H+ (R01061, EC 1.2.1.12). Catalysed by glyceraldehyde 3-phosphate dehydrogenase (phosphorylating): AL518_13445.
4) D-Glyceraldehyde 3-phosphate <=> Glycerone phosphate (R01015, EC 5.3.1.1). Catalysed by triosephosphate isomerase (TIM): AL518_04210.
5) D-Glyceraldehyde 3-phosphate + Glycerone phosphate => D-Fructose 1,6-bisphosphate. D-Fructose 1,6-bisphosphate <=> Glycerone phosphate + D-Glyceraldehyde 3-phosphate (R01068, EC 4.1.2.13). Catalysed by fructose-bisphosphate aldolase, class II: AL518_01255, kbaY (AL518_02775); fructose-bisphosphate aldolase, class I: AL518_13640.
6) D-Fructose 1,6-bisphosphate => D-Fructose 6-phosphate. D-Fructose 1,6-bisphosphate + H2O <=> D-Fructose 6-phosphate + Orthophosphate (R00762, EC 3.1.3.11). Catalysed by fructose-1,6-bisphosphatase II: glpX (AL518_04180); fructose-1,6-bisphosphatase I: AL518_02110.
7) D-Fructose 6-phosphate + D-Glyceraldehyde 3-phosphate <=> D-Erythrose 4-phosphate + D-Xylulose 5-phosphate (R01067, EC 2.2.1.1). Catalysed by transketolase: tkt (AL518_01270), AL518_11425, AL518_11430.
8) D-Erythrose 4-phosphate + Glycerone phosphate => Sedoheptulose 1,7-bisphosphate. Sedoheptulose 1,7-bisphosphate <=> Glycerone phosphate + D-Erythrose 4-phosphate (R01829, EC 4.1.2.13). Catalysed by fructose-bisphosphate aldolase, class II: AL518_01255, kbaY; fructose-bisphosphate aldolase, class I: AL518_13640.
9) From the product of step 7: D-Erythrose 4-phosphate + D-Fructose 6-phosphate => Sedoheptulose 7-phosphate + D-Glyceraldehyde 3-phosphate. Sedoheptulose 7-phosphate + D-Glyceraldehyde 3-phosphate <=> D-Erythrose 4-phosphate + D-Fructose 6-phosphate (R08575, EC 2.2.1.2). Catalysed by transaldolase: tal (AL518_08025).
10) From the product of step 8: Sedoheptulose 1,7-bisphosphate => Sedoheptulose 7-phosphate. Reaction R01845.
11) Sedoheptulose 7-phosphate + D-Glyceraldehyde 3-phosphate <=> D-Ribose 5-phosphate + D-Xylulose 5-phosphate (R01641, EC 2.2.1.1). Catalysed by transketolase: tkt, AL518_11425, AL518_11430.
12) D-Ribose 5-phosphate <=> D-Ribulose 5-phosphate (R01056, EC 5.3.1.6). Catalysed by ribose 5-phosphate isomerase A: AL518_01230.
13) From the product of step 11: D-Xylulose 5-phosphate => D-Ribulose 5-phosphate. D-Ribulose 5-phosphate <=> D-Xylulose 5-phosphate (R01529, EC 5.1.3.1). Catalysed by ribulose-phosphate 3-epimerase: AL518_06000.
14) D-Ribulose 5-phosphate => D-Ribulose 1,5-bisphosphate. ATP + D-Ribulose 5-phosphate <=> ADP + D-Ribulose 1,5-bisphosphate (R01523, EC 2.7.1.19). Catalysed by phosphoribulokinase: AL518_06115.

## Further reactions
- Oxaloacetate => Phosphoenolpyruvate. ATP + Oxaloacetate <=> ADP + Phosphoenolpyruvate + CO2 (R00341, EC 4.1.1.49). Catalysed by phosphoenolpyruvate carboxykinase (ATP): pckA (AL518_05920).
- (S)-Malate <=> Pyruvate + CO2. (S)-Malate + NADP+ <=> Pyruvate + CO2 + NADPH + H+ (R00216, EC 1.1.1.40). Catalysed by malate dehydrogenase (oxaloacetate-decarboxylating)(NADP+): AL518_10950.

## Modules complete in this genome
- CAM (Crassulacean acid metabolism), dark (M00168)
